A KEGG organism pathway
Organism: Bacteroides uniformis (Prokaryotes > Bacteria > Bacteroidota > Bacteroides)
Projected from a reference pathway through KEGG orthologs, so not all of it need apply to this organism.

## Reactions
  Ammonia => L-Glutamine. ATP + L-Glutamate + Ammonia <=> ADP + Orthophosphate + L-Glutamine (R00253, EC 6.3.1.2). Catalysed by glutamine synthetase: Bun01g_29300, Bun01g_31990, glnA (Bun01g_36490).
  L-Glutamate <=> Ammonia. L-Glutamate + NADP+ + H2O <=> 2-Oxoglutarate + Ammonia + NADPH + H+ (R00248, EC 1.4.1.13, 1.4.1.4). Catalysed by glutamate dehydrogenase (NADP+): gdhA (Bun01g_36810), gdhB (Bun01g_37100); glutamate synthase (NADPH) large chain: Bun01g_28880; glutamate synthase (NADPH) small chain: Bun01g_17370, Bun01g_28890.
  L-Glutamine => L-Glutamate. 2 L-Glutamate + NADP+ <=> L-Glutamine + 2-Oxoglutarate + NADPH + H+ (R00114, EC 1.4.1.13). Catalysed by glutamate synthase (NADPH) large chain: Bun01g_28880; glutamate synthase (NADPH) small chain: Bun01g_17370, Bun01g_28890.
  CO2 => HCO3-. HCO3- + H+ <=> CO2 + H2O (R10092, EC 4.2.1.1). Catalysed by carbonic anhydrase: Bun01g_13610.
  Hydroxylamine => Ammonia. Ammonia + NAD+ + H2O <=> Hydroxylamine + NADH + H+ (R00143, EC 1.7.99.1). Catalysed by hydroxylamine reductase: hcp (Bun01g_31670).

Name of this pathway: Nitrogen metabolism - Bacteroides uniformis
KEGG pathway bun00910
Class: Metabolism > Energy metabolism

The biological process of the nitrogen cycle is a complex interplay among different microorganisms catalyzing different reactions, where nitrogen is found in various oxidation states ranging from +5 in nitrate to -3 in ammonia. The core nitrogen cycle involves four reduction pathways and two oxidation pathways. Nitrogen fixation is the process of reducing atmospheric molecular nitrogen to ammonia, a biologically useful reduced form incorporated into amino acids and other vital compounds. The ability of fixing atmospheric nitrogen by the nitrogenase enzyme complex is present in restricted prokaryotes (diazotrophs). The other reduction pathways are assimilatory nitrate reduction and dissimilatory nitrate reduction both for conversion to ammonia, and denitrification. Denitrification is a respiration in which nitrate or nitrite is reduced as a terminal electron acceptor under low oxygen or anoxic conditions, producing gaseous nitrogen compounds (N2, NO and N2O) to the atmosphere. The two oxidation pathways are nitrification and anaerobic ammonium oxidation (anammox). Nitrification is the oxidation of ammonia (NH3) with oxygen into nitrite followed by the oxidation of nitrite into nitrate. The first step is performed by ammonia-oxidizing microorganisms (e.g., Nitrosomonas and Nitrosococcus) and the second step by nitrite-oxidizing microorganisms (e.g., Nitrobacter). Anammox is a biochemical process of oxidizing ammonium (NH4+) into dinitrogen gas (N2) using nitrite as an electron acceptor. It occurs in the anammoxosome, a membrane bound compartment inside the cytoplasm, of anammox bacteria (e.g., Planctomycetes).
